Coenzyme A biosynthesis in Peptoniphilus faecalis

Class: Cofactor biosynthesis. Proteins placed by automatic annotation (unreviewed entries).

Sub-pathway: CoA from (R)-pantothenate
Step 1 of 5: pantothenate kinase (EC 2.7.1.33). Genes: coaX (BIV18_04050, A0A1U7LZ95)
  (R)-pantothenate + ATP = (R)-4'-phosphopantothenate + ADP + H(+) [RHEA:16373]
Step 3 of 5: phosphopantothenoylcysteine decarboxylase (EC 4.1.1.36); phosphopantothenate--cysteine ligase (CTP) (EC 6.3.2.5). Genes: coaBC (BIV18_00405, A0A1U7LXV8)
  N-[(R)-4-phosphopantothenoyl]-L-cysteine + H(+) = (R)-4'-phosphopantetheine + CO2 [RHEA:16793]
  (R)-4'-phosphopantothenate + L-cysteine + CTP = N-[(R)-4-phosphopantothenoyl]-L-cysteine + CMP + diphosphate + H(+) [RHEA:19397]
Step 4 of 5: pantetheine-phosphate adenylyltransferase (EC 2.7.7.3). Genes: coaD (BIV18_01555, A0A1U7LY16)
  (R)-4'-phosphopantetheine + ATP + H(+) = 3'-dephospho-CoA + diphosphate [RHEA:19801]
Step 5 of 5: dephospho-CoA kinase (EC 2.7.1.24). Genes: coaE (BIV18_02995, A0A1U7LYS0)
  3'-dephospho-CoA + ATP = ADP + CoA + H(+) [RHEA:18245]
